Impa2
Organism: Mus musculus (translated from human by orthology)
Identifier: Q91UZ5
Protein name: Inositol monophosphatase 2

Regulation collected from pathway and interaction resources:
- Ar (Androgen receptor) regulates transcription of Impa2 [HTRIdb; PMID 20610535]
- Myc (Myc proto-oncogene protein) induces transcription of Impa2 [DoRothEA-A, HTRI, HTRIdb, RegNetwork, TRED, DoRothEA confidence A; PMID 12695333]
- Binding partners, no direction known: Herpud1 [HPRD, SPIKE; PMID 16169070, 16713569]; Impa1 [HINT, HuRI, IntAct; PMID 35271311, 25416956]; Uba3 [HuRI, IntAct; PMID 25416956, 32296183]